IMP biosynthesis via de novo pathway in Loktanella atrilutea

Class: Purine metabolism. Proteins placed by automatic annotation (unreviewed entries).

Sub-pathway: IMP from 5-formamido-1-(5-phospho-D-ribosyl)imidazole-4-carboxamide
Step 1 of 1: IMP cyclohydrolase (EC 3.5.4.10); phosphoribosylaminoimidazolecarboxamide formyltransferase (EC 2.1.2.3). Genes: purH (SAMN05444339_10842, A0A1M5CPP3)
  IMP + H2O = 5-formamido-1-(5-phospho-D-ribosyl)imidazole-4-carboxamide [RHEA:18445]
  (6R)-10-formyltetrahydrofolate + 5-amino-1-(5-phospho-beta-D-ribosyl)imidazole-4-carboxamide = 5-formamido-1-(5-phospho-D-ribosyl)imidazole-4-carboxamide + (6S)-5,6,7,8-tetrahydrofolate [RHEA:22192]

Sub-pathway: N(1)-(5-phospho-D-ribosyl)glycinamide from 5-phospho-alpha-D-ribose 1-diphosphate
Step 1 of 2: amidophosphoribosyltransferase (EC 2.4.2.14). Genes: purF (SAMN05444339_101613, A0A1M4U6M9)
  5-phospho-beta-D-ribosylamine + L-glutamate + diphosphate = 5-phospho-alpha-D-ribose 1-diphosphate + L-glutamine + H2O [RHEA:14905]
Step 2 of 2: phosphoribosylamine--glycine ligase (EC 6.3.4.13). Genes: purD (SAMN05444339_10585, A0A1M5ASW8)
  5-phospho-beta-D-ribosylamine + glycine + ATP = N(1)-(5-phospho-beta-D-ribosyl)glycinamide + ADP + phosphate + H(+) [RHEA:17453]

Sub-pathway: N(2)-formyl-N(1)-(5-phospho-D-ribosyl)glycinamide from N(1)-(5-phospho-D-ribosyl)glycinamide (10-formyl THF route)
Step 1 of 1: phosphoribosylglycinamide formyltransferase 1 (EC 2.1.2.2). Genes: purN (SAMN05444339_101748, A0A1M4UIY6)
  N(1)-(5-phospho-beta-D-ribosyl)glycinamide + (6R)-10-formyltetrahydrofolate = N(2)-formyl-N(1)-(5-phospho-beta-D-ribosyl)glycinamide + (6S)-5,6,7,8-tetrahydrofolate + H(+) [RHEA:15053]

Sub-pathway: 5-amino-1-(5-phospho-D-ribosyl)imidazole from N(2)-formyl-N(1)-(5-phospho-D-ribosyl)glycinamide
Step 1 of 2: phosphoribosylformylglycinamidine synthase (EC 6.3.5.3). Genes: purL (SAMN05444339_101280, A0A1M4T7K5), purS (SAMN05444339_101736, A0A1M4UI63)
  N(2)-formyl-N(1)-(5-phospho-beta-D-ribosyl)glycinamide + L-glutamine + ATP + H2O = 2-formamido-N(1)-(5-O-phospho-beta-D-ribosyl)acetamidine + L-glutamate + ADP + phosphate + H(+) [RHEA:17129]
Step 1 of 2: phosphoribosylformylglycinamidine synthase (EC 6.3.5.3); glutaminase (EC 3.5.1.2). Genes: purQ (SAMN05444339_101734, A0A1M4UI06)
  N(2)-formyl-N(1)-(5-phospho-beta-D-ribosyl)glycinamide + L-glutamine + ATP + H2O = 2-formamido-N(1)-(5-O-phospho-beta-D-ribosyl)acetamidine + L-glutamate + ADP + phosphate + H(+) [RHEA:17129]
  L-glutamine + H2O = L-glutamate + NH4(+) [RHEA:15889]
Step 2 of 2: phosphoribosylformylglycinamidine cyclo-ligase (EC 6.3.3.1). Genes: purM (SAMN05444339_101749, A0A1M4UJ97)
  2-formamido-N(1)-(5-O-phospho-beta-D-ribosyl)acetamidine + ATP = 5-amino-1-(5-phospho-beta-D-ribosyl)imidazole + ADP + phosphate + H(+) [RHEA:23032]

Sub-pathway: 5-amino-1-(5-phospho-D-ribosyl)imidazole-4-carboxylate from 5-amino-1-(5-phospho-D-ribosyl)imidazole (N5-CAIR route)
Step 1 of 2: 5-(carboxyamino)imidazole ribonucleotide synthase (EC 6.3.4.18). Genes: purK (SAMN05444339_104141, A0A1M4ZVB2)
  5-amino-1-(5-phospho-beta-D-ribosyl)imidazole + hydrogencarbonate + ATP = 5-carboxyamino-1-(5-phospho-D-ribosyl)imidazole + ADP + phosphate + 2 H(+) [RHEA:19317]
Step 2 of 2: 5-(carboxyamino)imidazole ribonucleotide mutase (EC 5.4.99.18). Genes: purE (SAMN05444339_104140, A0A1M4ZV46)
  5-carboxyamino-1-(5-phospho-D-ribosyl)imidazole + H(+) = 5-amino-1-(5-phospho-D-ribosyl)imidazole-4-carboxylate [RHEA:13193]

Sub-pathway: 5-amino-1-(5-phospho-D-ribosyl)imidazole-4-carboxamide from 5-amino-1-(5-phospho-D-ribosyl)imidazole-4-carboxylate
Step 1 of 2: phosphoribosylaminoimidazolesuccinocarboxamide synthase (EC 6.3.2.6). Genes: purC (SAMN05444339_101737, A0A1M4UI17)
  5-amino-1-(5-phospho-D-ribosyl)imidazole-4-carboxylate + L-aspartate + ATP = (2S)-2-[5-amino-1-(5-phospho-beta-D-ribosyl)imidazole-4-carboxamido]succinate + ADP + phosphate + 2 H(+) [RHEA:22628]
Step 2 of 2: adenylosuccinate lyase (EC 4.3.2.2). Genes: SAMN05444339_101518 (A0A1M4TX99)
  N(6)-(1,2-dicarboxyethyl)-AMP = fumarate + AMP [RHEA:16853]
  (2S)-2-[5-amino-1-(5-phospho-beta-D-ribosyl)imidazole-4-carboxamido]succinate = 5-amino-1-(5-phospho-beta-D-ribosyl)imidazole-4-carboxamide + fumarate [RHEA:23920]

Sub-pathway: formate from 10-formyl-5,6,7,8-tetrahydrofolate
Step 1 of 1: formyltetrahydrofolate deformylase (EC 3.5.1.10). Genes: purU (SAMN05444339_102451, A0A1M4XEH9)
  (6R)-10-formyltetrahydrofolate + H2O = (6S)-5,6,7,8-tetrahydrofolate + formate + H(+) [RHEA:19833]
